Valine, leucine and isoleucine degradation - Adhaeretor mobilis
KEGG pathway amob00280
Organism: Adhaeretor mobilis (Prokaryotes > Bacteria > Planctomycetota > Adhaeretor)
Projected from a reference pathway through KEGG orthologs, so not all of it need apply to this organism.
Class: Metabolism > Amino acid metabolism

## Leucine degradation, leucine => acetoacetate + acetyl-CoA (module M00036, partly present)
1) L-Leucine <=> 4-Methyl-2-oxopentanoate. L-Leucine + 2-Oxoglutarate <=> 4-Methyl-2-oxopentanoate + L-Glutamate (R01090, EC 2.6.1.42). Catalysed by branched-chain amino acid aminotransferase: ilvE_1 (HG15A2_13760), ilvE_2 (HG15A2_13870).
2) 4-Methyl-2-oxopentanoate + Enzyme N6-(lipoyl)lysine => [Dihydrolipoyllysine-residue (2-methylpropanoyl)transferase] S-(3-methylbutanoyl)dihydrolipoyllysine. Reaction R07601 then R07602. No gene is listed for this step.
3) [Dihydrolipoyllysine-residue (2-methylpropanoyl)transferase] S-(3-methylbutanoyl)dihydrolipoyllysine => 3-Methylbutanoyl-CoA + Enzyme N6-(dihydrolipoyl)lysine. Reaction R04097. No gene is listed for this step.
4) Enzyme N6-(dihydrolipoyl)lysine => Enzyme N6-(lipoyl)lysine. Enzyme N6-(dihydrolipoyl)lysine + NAD+ <=> Enzyme N6-(lipoyl)lysine + NADH + H+ (R07618, EC 1.8.1.4). Catalysed by dihydrolipoyl dehydrogenase: lpdA (HG15A2_47320).
5) From the product of step 3: 3-Methylbutanoyl-CoA => 3-Methylcrotonyl-CoA. 3-Methylbutanoyl-CoA + FAD <=> 3-Methylcrotonyl-CoA + FADH2 (R04095, EC 1.3.8.4). Catalysed by isovaleryl-CoA dehydrogenase: acd (HG15A2_41060).
6) 3-Methylcrotonyl-CoA => 3-Methylglutaconyl-CoA. Reaction R04138. No gene is listed for this step.
7) 3-Methylglutaconyl-CoA <=> (S)-3-Hydroxy-3-methylglutaryl-CoA. (S)-3-Hydroxy-3-methylglutaryl-CoA <=> 3-Methylglutaconyl-CoA + H2O (R02085, EC 4.2.1.18). Catalysed by methylglutaconyl-CoA hydratase: paaF (HG15A2_13930).
8) (S)-3-Hydroxy-3-methylglutaryl-CoA => Acetoacetate. Reaction R01360. No gene is listed for this step.

## Further reactions
* (S)-2-Methylbutanoyl-CoA => 2-Methylbut-2-enoyl-CoA. (S)-2-Methylbutanoyl-CoA + Acceptor <=> 2-Methylbut-2-enoyl-CoA + Reduced acceptor (R03172, EC 1.3.8.1). Catalysed by butyryl-CoA dehydrogenase: mmgC (HG15A2_20220).
* 2-Methylbut-2-enoyl-CoA => (2S,3S)-3-Hydroxy-2-methylbutanoyl-CoA. (2S,3S)-3-Hydroxy-2-methylbutanoyl-CoA <=> 2-Methylbut-2-enoyl-CoA + H2O (R04204, EC 4.2.1.17). Catalysed by 3-hydroxyacyl-CoA dehydrogenase / enoyl-CoA hydratase / 3-hydroxybutyryl-CoA epimerase / enoyl-CoA isomerase: fadB (HG15A2_00370).
* (2S,3S)-3-Hydroxy-2-methylbutanoyl-CoA <=> 2-Methylacetoacetyl-CoA. (2S,3S)-3-Hydroxy-2-methylbutanoyl-CoA + NAD+ <=> 2-Methylacetoacetyl-CoA + NADH + H+ (R04203, EC 1.1.1.35). Catalysed by 3-hydroxyacyl-CoA dehydrogenase / enoyl-CoA hydratase / 3-hydroxybutyryl-CoA epimerase / enoyl-CoA isomerase: fadB.
* 2-Methylacetoacetyl-CoA => Propanoyl-CoA + Acetyl-CoA. Propanoyl-CoA + Acetyl-CoA <=> CoA + 2-Methylacetoacetyl-CoA (R00927, EC 2.3.1.16). Catalysed by acetyl-CoA acyltransferase: fadA (HG15A2_00360).
* Acetyl-CoA <=> Acetoacetyl-CoA. 2 Acetyl-CoA <=> CoA + Acetoacetyl-CoA (R00238, EC 2.3.1.16). Catalysed by acetyl-CoA acyltransferase: fadA.
* 2-Methylpropanoyl-CoA => 2-Methylprop-2-enoyl-CoA. 2-Methylpropanoyl-CoA + Acceptor <=> 2-Methylprop-2-enoyl-CoA + Reduced acceptor (R02661, EC 1.3.8.1). Catalysed by butyryl-CoA dehydrogenase: mmgC.
* 2-Methylprop-2-enoyl-CoA => (S)-3-Hydroxyisobutyryl-CoA. 2-Methylprop-2-enoyl-CoA + H2O <=> (S)-3-Hydroxyisobutyryl-CoA (R04224, EC 4.2.1.17). Catalysed by 3-hydroxyacyl-CoA dehydrogenase / enoyl-CoA hydratase / 3-hydroxybutyryl-CoA epimerase / enoyl-CoA isomerase: fadB.
* (S)-3-Hydroxyisobutyrate <=> (S)-Methylmalonate semialdehyde. (S)-3-Hydroxyisobutyrate + NAD+ <=> (S)-Methylmalonate semialdehyde + NADH + H+ (R05066, EC 1.1.1.31). Catalysed by 3-hydroxyisobutyrate dehydrogenase: garR (HG15A2_06000).
* (S)-Methylmalonate semialdehyde => Methylmalonate. (S)-Methylmalonate semialdehyde + NAD+ + H2O <=> Methylmalonate + NADH + H+ (R03869, EC 1.2.1.3). Catalysed by aldehyde dehydrogenase (NAD+): puuC (HG15A2_19410).
* 3-Methylcrotonyl-CoA <=> 3-Hydroxyisovaleryl-CoA. 3-Hydroxyisovaleryl-CoA <=> 3-Methylcrotonyl-CoA + H2O (R04137, EC 4.2.1.17). Catalysed by 3-hydroxyacyl-CoA dehydrogenase / enoyl-CoA hydratase / 3-hydroxybutyryl-CoA epimerase / enoyl-CoA isomerase: fadB.
* L-Valine <=> 3-Methyl-2-oxobutanoic acid. L-Valine + 2-Oxoglutarate <=> 3-Methyl-2-oxobutanoic acid + L-Glutamate (R01214, EC 2.6.1.42). Catalysed by branched-chain amino acid aminotransferase: ilvE_1, ilvE_2.
* (R)-3-Amino-2-methylpropanoate <=> 2-Methyl-3-oxopropanoate. (R)-3-Amino-2-methylpropanoate + Pyruvate <=> 2-Methyl-3-oxopropanoate + L-Alanine (R02050, EC 2.6.1.40). Catalysed by alanine-glyoxylate transaminase / (R)-3-amino-2-methylpropionate-pyruvate transaminase: dgdA (HG15A2_42190).
* 2-Methyl-3-oxopropanoate => Propanoyl-CoA. 2-Methyl-3-oxopropanoate + CoA + NAD+ <=> Propanoyl-CoA + CO2 + NADH + H+ (R00922, EC 1.2.1.27). Catalysed by malonate-semialdehyde dehydrogenase (acetylating) / methylmalonate-semialdehyde dehydrogenase: mmsA (HG15A2_42220).
* L-Isoleucine <=> (S)-3-Methyl-2-oxopentanoic acid. L-Isoleucine + 2-Oxoglutarate <=> (S)-3-Methyl-2-oxopentanoic acid + L-Glutamate (R02199, EC 2.6.1.42). Catalysed by branched-chain amino acid aminotransferase: ilvE_1, ilvE_2.
